Protein homeostasis > proteolysis > cysteine-type peptidase activities > C1-class protease (Papain)
Citrus clementina, MapMan bin assignment (PLAZA 5.0)

Identifier: 19.4.1.1
Parent bin: Protein homeostasis > proteolysis > cysteine-type peptidase activities

Genes assigned to this bin (30):
- Ciclev10018235m.g
- LOC18031268 (ervatamin-B)
- LOC18031552 (ervatamin-B)
- LOC18031577 (ervatamin-B)
- LOC18034612 (cysteine protease XCP1)
- LOC18035436 (probable cysteine protease RD19B)
- LOC18035510 (cysteine protease XCP1)
- LOC18035516 (cysteine proteinase RD21A)
- LOC18035713 (cysteine proteinase COT44)
- LOC18041230 (cysteine proteinase RD21A)
- LOC18041863 (cysteine proteinase 15A)
- LOC18042784 (ervatamin-B)
- LOC18042806 (ervatamin-B)
- LOC18042969 (cysteine proteinase COT44)
- LOC18043133 (zingipain-2)
- LOC18043151 (cysteine protease XCP2)
- LOC18044777 (probable cysteine protease RD19D)
- LOC18046962 (cathepsin B-like protease 2)
- LOC18047592 (vignain)
- LOC18050873 (zingipain-1)
- LOC18051181 (ervatamin-C)
- LOC18051186 (ervatamin-C)
- LOC18051921 (zingipain-1)
- LOC18051943 (senescence-specific cysteine protease SAG39)
- LOC18051944 (senescence-specific cysteine protease SAG39)
- LOC18051982 (senescence-specific cysteine protease SAG39)
- LOC18052806 (ervatamin-C)
- LOC18052807 (zingipain-2)
- LOC18052808 (senescence-specific cysteine protease SAG39)
- LOC18054819 (thiol protease aleurain)
